Organism: Capsella rubella. Proteins placed by automatic annotation (unreviewed entries).

Sub-pathway: (R)-pantoate from 3-methyl-2-oxobutanoate
Step 1 of 2: 3-methyl-2-oxobutanoate hydroxymethyltransferase (EC 2.1.2.11). Genes: CARUB_v10019398mg (R0FT54), CARUB_v10023547mg (R0FWR0)
  (6R)-5,10-methylene-5,6,7,8-tetrahydrofolate + 3-methyl-2-oxobutanoate + H2O = 2-dehydropantoate + (6S)-5,6,7,8-tetrahydrofolate [RHEA:11824]

Sub-pathway: (R)-pantothenate from (R)-pantoate and beta-alanine
Step 1 of 1: pantoate--beta-alanine ligase (AMP-forming) (EC 6.3.2.1). Genes: CARUB_v10026764mg (R0GR81)
  (R)-pantoate + beta-alanine + ATP = (R)-pantothenate + AMP + diphosphate + H(+) [RHEA:10912]

Pathway: (R)-pantothenate biosynthesis (cofactor biosynthesis) in Capsella rubella.
